Type III secretion system in Coprothermobacter proteolyticus DSM 5265

Genome GCF_000020945.1 (Other_Bacteria); 4 of 37 orthologous groups present.

- MltE, Lytic murein transglycosylase or regulatory protein (may contain LysM/invasin domain), includes type III secretion system proteins IagB/IpgF/YsaH (COG0741): COPRO5265_RS02700 (WP_012543589.1, 261 aa), COPRO5265_RS05395 (WP_236608193.1, 529 aa), COPRO5265_RS05790 (WP_012544887.1, 230 aa)
- SctL, Flagellar biosynthesis/Type III secretion system stator protein FliH/YscL/OrgB/HrpE, SctL family (COG1317): COPRO5265_RS01455 (WP_236608226.1, 220 aa)
- SctN, Flagellar biosynthesis/Type III secretion system ATPase FliI/YscN/InvC/EscN, SctN family (COG1157): COPRO5265_RS01460 (WP_012544306.1, 438 aa)
- SctQ, Flagellar biosynthesis/Type III secretion system protein FliN/YscQ/SpaO/HrcQ, SctQ family (COG1886): COPRO5265_RS01515 (WP_012544622.1, 287 aa)
Not found in this genome: FlgN (COG3418), LcrH (COG6021), LcrQ (COG6030), SctA (COG6009), SctB (COG6010), SctD (COG6011), SctE (COG5613), SctF (COG6012), SctG (COG3126), SctI (COG6013), SctJ (COG4669), SctK (COG6014), SctO (COG6015), SctP (COG6016), SctR (COG4790), SctS (COG4794), SctT (COG4791), SctU (COG4792), SctV (COG4789), SctW (COG6017), SycN (COG6023), TyeA (COG6024), YlqH (COG2257), YopE (COG6025), YopH (COG5599), YopM (COG4886), YopP (COG6026), YopR (COG6028), YopT (COG6029), YscB (COG6020), YscE (COG6019), YscG (COG6018), YscX (COG6022)
